A KEGG organism pathway
Organism: Streptomyces albireticuli (Prokaryotes > Bacteria > Actinomycetota > Streptomyces)
Genes are placed on KEGG's reference pathway by orthology. The organism may not use every step.

[Reaction sequence 1 (genes listed for only part of it)]
(1) D-Glucose 1-phosphate => ADP-glucose. Reaction R00948. No gene is listed for this step.
(2) ADP-glucose => Amylose. Reaction R02421. No gene is listed for this step.
(3) Amylose <=> Starch (R02110, EC 2.4.1.18). Catalysed by 1,4-alpha-glucan branching enzyme: glgB (SMD11_2127).
(4) Starch => Maltodextrin. Starch + n H2O <=> (n+1) Maltodextrin (R11261, EC 3.2.1.68). Catalysed by isoamylase: treX (SMD11_1498), treX (SMD11_2117).
(5) Maltodextrin <=> 1-alpha-D-[(1->4)-alpha-D-Glucosyl](n-1)-alpha-D-glucopyranoside (R01824, EC 5.4.99.15). Catalysed by (1->4)-alpha-D-glucan 1-alpha-D-glucosylmutase: treY (SMD11_1499).
(6) 1-alpha-D-[(1->4)-alpha-D-Glucosyl](n-1)-alpha-D-glucopyranoside => alpha,alpha-Trehalose. 1-alpha-D-[(1->4)-alpha-D-Glucosyl](n-1)-alpha-D-glucopyranoside + H2O <=> alpha,alpha-Trehalose + Maltodextrin (R11256, EC 3.2.1.141). Catalysed by maltooligosyltrehalose trehalohydrolase: treZ (SMD11_1502).

[Further reactions]
- D-Glucose 1-phosphate => UDP-glucose. UTP + D-Glucose 1-phosphate <=> Diphosphate + UDP-glucose (R00289, EC 2.7.7.9). Catalysed by UTP--glucose-1-phosphate uridylyltransferase: SMD11_4025.
- Starch => D-Glucose 1-phosphate. Starch + Orthophosphate <=> Amylose + D-Glucose 1-phosphate (R02111, EC 2.4.1.1). Catalysed by glycogen phosphorylase: SMD11_2122; 4-alpha-glucanotransferase: malQ (SMD11_4484); pullulanase: SMD11_4847.
- D-Glucose => D-Glucose 6-phosphate. ATP + D-Glucose <=> ADP + D-Glucose 6-phosphate (R00299, EC 2.7.1.2). Catalysed by glucokinase: glk (SMD11_0655), glk (SMD11_1407), glk (SMD11_2848), glk (SMD11_4929).
- D-Glucose 6-phosphate <=> D-Fructose 6-phosphate (R00771, EC 5.3.1.9). Catalysed by glucose-6-phosphate isomerase: SMD11_5096.
- UDP-glucose + D-Glucose 6-phosphate => alpha,alpha'-Trehalose 6-phosphate. UDP-glucose + alpha-D-Glucose 6-phosphate <=> UDP + alpha,alpha'-Trehalose 6-phosphate (R02737, EC 2.4.1.15). Catalysed by trehalose 6-phosphate synthase: otsA (SMD11_2842).
- alpha,alpha'-Trehalose 6-phosphate => alpha,alpha-Trehalose. alpha,alpha'-Trehalose 6-phosphate + H2O <=> alpha,alpha-Trehalose + Orthophosphate (R02778, EC 3.1.3.12). Catalysed by trehalose 6-phosphate phosphatase: otsB (SMD11_2844).
- alpha,alpha-Trehalose => alpha,alpha'-Trehalose 6-phosphate. alpha,alpha-Trehalose + Protein N(pi)-phospho-L-histidine <=> alpha,alpha'-Trehalose 6-phosphate + Protein histidine (R02780, EC 2.7.1.201). Catalysed by sugar PTS system EIIA component: SMD11_5703.
- alpha-Maltose 1-phosphate => Amylose. alpha-Maltose 1-phosphate + Amylose(n) <=> Orthophosphate + Amylose(n+2) (R09994, EC 2.4.99.16). Catalysed by starch synthase (maltosyl-transferring): glgE (SMD11_2124).
- Cellobiose => D-Glucose. Cellobiose + H2O <=> 2 D-Glucose (R00306, EC 3.2.1.21). Catalysed by beta-glucosidase: bglB (SMD11_4385).
- 6-Phospho-beta-D-glucosyl-(1,4)-D-glucose => D-Glucose 6-phosphate + D-Glucose. 6-Phospho-beta-D-glucosyl-(1,4)-D-glucose + H2O <=> D-Glucose + D-Glucose 6-phosphate (R00839, EC 3.2.1.86). Catalysed by 6-phospho-beta-glucosidase: SMD11_4474, SMD11_4610.
- Cellulose => Cellodextrin. Cellulose + H2O <=> Cellulose + Cellodextrin (R11307, EC 3.2.1.4). Catalysed by endoglucanase: SMD11_4356, SMD11_6013.
- Cellodextrin => Cellobiose + D-Glucose. Cellodextrin + (n-2) H2O <=> (n-2) D-Glucose + Cellobiose (R02887, EC 3.2.1.21). Catalysed by beta-glucosidase: bglB.
- Cellodextrin <=> Cellobiose (R11308, EC 3.2.1.4). Catalysed by endoglucanase: SMD11_4356, SMD11_6013.
- Starch <=> Dextrin + Maltose (R02112, EC 3.2.1.1). Catalysed by alpha-amylase: SMD11_4846; maltose alpha-D-glucosyltransferase / alpha-amylase: treS (SMD11_2125).
- Maltose => D-Glucose. Maltose + H2O <=> 2 D-Glucose (R00028, EC 3.2.1.20). Catalysed by alpha-glucosidase: SMD11_4842, SMD11_5697.
- Maltose <=> alpha,alpha-Trehalose (R01557, EC 5.4.99.16). Catalysed by maltose alpha-D-glucosyltransferase / alpha-amylase: treS.
- Maltose => Maltose 6'-phosphate. Protein N(pi)-phospho-L-histidine + Maltose <=> Protein histidine + Maltose 6'-phosphate (R04111, EC 2.7.1.208). Catalysed by sugar PTS system EIIA component: SMD11_5703.
- Maltose => D-Glucose + Amylose. Amylose + n D-Glucose <=> n Maltose (R05196, EC 2.4.1.25). Catalysed by 4-alpha-glucanotransferase: malQ.
- Maltose => alpha-Maltose 1-phosphate. ATP + Maltose <=> ADP + alpha-Maltose 1-phosphate (R09945, EC 2.7.1.175). Catalysed by maltokinase: SMD11_2126.
- Maltodextrin => Maltose. Maltodextrin + H2O <=> Maltose (R11262, EC 3.2.1.1). Catalysed by alpha-amylase: SMD11_4846; maltose alpha-D-glucosyltransferase / alpha-amylase: treS.
- Sucrose => D-Glucose + D-Fructose. Sucrose + H2O <=> D-Fructose + D-Glucose (R00801, EC 3.2.1.20). Catalysed by alpha-glucosidase: SMD11_4842, SMD11_5697.
- D-Fructose => D-Fructose 6-phosphate. ATP + D-Fructose <=> ADP + D-Fructose 6-phosphate (R00760, EC 2.7.1.4). Catalysed by fructokinase: SMD11_5081.
- Sucrose => Sucrose 6-phosphate. Sucrose + Protein N(pi)-phospho-L-histidine <=> Sucrose 6-phosphate + Protein histidine (R00811, EC 2.7.1.211). Catalysed by sucrose PTS system EIIBCA or EIIBC component: SMD11_2836.
- beta-D-Glucoside => D-Glucose. beta-D-Glucoside + H2O <=> D-Glucose + ROH (R03527, EC 3.2.1.21). Catalysed by beta-glucosidase: bglB.

The pathway described above: Starch and sucrose metabolism - Streptomyces albireticuli
KEGG pathway salj00500
Class: Metabolism > Carbohydrate metabolism
